Organism: Durio zibethinus
Source: MapMan bin assignment (PLAZA 5.0)

Genes assigned to this bin (1):
- Duzib160G0390

MapMan bin: Protein biosynthesis > ribosome biogenesis > large ribosomal subunit (LSU) > LSU processome > pre-60S ribosomal subunit nuclear export > NOC export complexes > component NOC1/SWA2
Identifier: 17.1.2.2.2.1.1
Parent bin: Protein biosynthesis > ribosome biogenesis > large ribosomal subunit (LSU) > LSU processome > pre-60S ribosomal subunit nuclear export > NOC export complexes
